Organism: Vibrio viridaestus. Proteins placed by automatic annotation (unreviewed entries).

Sub-pathway: glutaryl-CoA from L-lysine
Step 6 of 6: dihydrolipoyllysine-residue succinyltransferase (EC 2.3.1.61). Genes: odhB (EES38_05990, A0A3N9TIJ8)
  N(6)-[(R)-dihydrolipoyl]-L-lysyl-[protein] + succinyl-CoA = N(6)-[(R)-S(8)-succinyldihydrolipoyl]-L-lysyl-[protein] + CoA [RHEA:15213]

Pathway: L-lysine degradation via saccharopine pathway (amino-acid degradation) in Vibrio viridaestus.
